Organism: Sulfoacidibacillus thermotolerans. Proteins placed by automatic annotation (unreviewed entries).

Sub-pathway: dimethylallyl diphosphate from (2E)-4-hydroxy-3-methylbutenyl diphosphate
Step 1 of 1: 4-hydroxy-3-methylbut-2-enyl diphosphate reductase (EC 1.17.7.4). Genes: ispH (BM613_02555, A0A2U3DCI3)
  dimethylallyl diphosphate + 2 oxidized [2Fe-2S]-[ferredoxin] + H2O = (2E)-4-hydroxy-3-methylbut-2-enyl diphosphate + 2 reduced [2Fe-2S]-[ferredoxin] + 2 H(+) [RHEA:24825]
  isopentenyl diphosphate + 2 oxidized [2Fe-2S]-[ferredoxin] + H2O = (2E)-4-hydroxy-3-methylbut-2-enyl diphosphate + 2 reduced [2Fe-2S]-[ferredoxin] + 2 H(+) [RHEA:24488]

Pathway: dimethylallyl diphosphate biosynthesis (isoprenoid biosynthesis) in Sulfoacidibacillus thermotolerans.
